A KEGG organism pathway
Organism: Plasmodium coatneyi (Eukaryotes > Protists > Alveolates > Apicomplexans)
Derived from the reference map by orthology, which does not show that the pathway is active here.

## Genes
* PCOAH_00007270: Abc transporter [K05657]
* PCOAH_00029310: Multidrug resistance protein [K05658; EC 7.6.2.2]

Name of this pathway: ABC transporters - Plasmodium coatneyi
KEGG pathway pcot02010
Class: Environmental Information Processing > Membrane transport
